Cytoskeleton organisation > microtubular network > microtubule dynamics
Brassica napus, MapMan bin assignment (PLAZA 5.0)

Identifier: 20.1.5
Parent bin: Cytoskeleton organisation > microtubular network
Child terms with annotated genes: Cytoskeleton organisation > microtubular network > microtubule dynamics > microtubule (MT) plus-end-tracking (33); Cytoskeleton organisation > microtubular network > microtubule dynamics > microtubule-stabilizing factor (WDL) (27); Cytoskeleton organisation > microtubular network > microtubule dynamics > microtubule growth pause state regulator (SPR2) (4); Cytoskeleton organisation > microtubular network > microtubule dynamics > cortical microtubule organisation (30)

Cytoskeleton organisation > microtubular network > microtubule dynamics > microtubule (MT) plus-end-tracking (33):
- A01p14730
- A02p03120
- A02p15730
- A02p33510
- A02p42360
- A03p32830
- A04p28340
- A06p19920
- A06p43000
- A07p16680
- A08p16160
- A09p09450
- A09p24530
- A09p46340
- A10p23350
- BNapus_Darmor_BZH_scaffold_113p00170
- BNapus_Darmor_BZH_scaffold_88p00040
- C01p18230
- C02p07840
- C02p26180
- C02p51630
- C02p62240
- C03p39960
- C03p64340
- C03p71910
- C03p84690
- C04p65680
- C07p24400
- C07p34030
- C08p28530
- C09p11130
- C09p31440
- C09p61490

Cytoskeleton organisation > microtubular network > microtubule dynamics > microtubule-stabilizing factor (WDL) (27):
C05p62630 A01p06040 C01p06640 A03p33750 A08p18220 C01p41000 A06p38020 C04p12180 C01p40980 A09p26560 C03p23090 A05p25590 C03p41050 A03p61350 A05p42900 A03p19800 A07p37370 C07p59200 C09p33690 A05p09820 C03p87390 C03p36130 C06p45050 A01p32000 C05p39810
C07p40190 A03p29860

Cytoskeleton organisation > microtubular network > microtubule dynamics > microtubule growth pause state regulator (SPR2) (4):
A01p18210, A05p19900, C01p23210, C05p33240

Cytoskeleton organisation > microtubular network > microtubule dynamics > cortical microtubule organisation (30):
A01p10580, A03p41320, A03p51420, A04p08730, A05p13680, A05p19080, A05p35300, A05p42320, A07p42990, A08p06980, A08p13870, A08p28020, A09p41030, A09p65770, A10p08330, C01p12520, C02p38990, C03p50480, C03p81330, C04p17880, C04p28370, C04p42540, C05p22970, C05p53480, C05p61920,
C06p51630, C07p49840, C08p08240, C08p12140, C08p22100
